Cell wall organisation > cutin and suberin > cuticular lipid formation > omega-hydroxy fatty acyl dehydrogenase
Dioscorea dumetorum, MapMan bin assignment (PLAZA 5.0)

Identifier: 21.9.1.4
Parent bin: Cell wall organisation > cutin and suberin > cuticular lipid formation

Genes assigned to this bin (2):
- DDU314G0284
- DDU613G0591
